Organism: Halomonas urumqiensis. Proteins placed by automatic annotation (unreviewed entries).

Sub-pathway: pyridoxine 5'-phosphate from D-erythrose 4-phosphate
Step 2 of 5: 4-phosphoerythronate dehydrogenase (EC 1.1.1.290). Genes: pdxB (C1H70_17950, A0A2N7UDW5)
  4-phospho-D-erythronate + NAD(+) = (R)-3-hydroxy-2-oxo-4-phosphooxybutanoate + NADH + H(+) [RHEA:18829]
Step 3 of 5: phosphoserine transaminase (EC 2.6.1.52). Genes: serC (C1H70_01825, A0A2N7UPZ7)
  O-phospho-L-serine + 2-oxoglutarate = 3-phosphooxypyruvate + L-glutamate [RHEA:14329]
  4-(phosphooxy)-L-threonine + 2-oxoglutarate = (R)-3-hydroxy-2-oxo-4-phosphooxybutanoate + L-glutamate [RHEA:16573]
Step 4 of 5: 4-hydroxythreonine-4-phosphate dehydrogenase (EC 1.1.1.262). Genes: pdxA (C1H70_14590, A0A2N7UC45)
  4-(phosphooxy)-L-threonine + NAD(+) = 3-amino-2-oxopropyl phosphate + CO2 + NADH [RHEA:32275]
Step 5 of 5: pyridoxine 5'-phosphate synthase (EC 2.6.99.2). Genes: pdxJ (C1H70_00910, A0A2N7UQZ4)
  3-amino-2-oxopropyl phosphate + 1-deoxy-D-xylulose 5-phosphate = pyridoxine 5'-phosphate + phosphate + 2 H2O + H(+) [RHEA:15265]

Pathway: pyridoxine 5'-phosphate biosynthesis (cofactor biosynthesis) in Halomonas urumqiensis.
